# Basal transcription factors - Egretta garzetta (little egret)
KEGG pathway egz03022
Organism: Egretta garzetta (little egret) (Eukaryotes > Animals > Birds > other Neoaves)
Genes are placed on KEGG's reference pathway by orthology. The organism may not use every step.
Only part of this genome's gene assignments is listed here.
Class: Genetic Information Processing > Transcription

Genes:
* CDK7 (104124877): cyclin-dependent kinase 7 [K02202; EC 2.7.11.22, 2.7.11.23]
* TBPL2 (104122990): TATA box-binding protein-like protein 2 [K03120]
* TBP (104131034): TATA-box-binding protein isoform X1 [K03120]
* TBPL1 (104131206): TATA box-binding protein-like protein 1 [K03120]
* GTF2I (104131887): transcription initiation factor TFII-I [K03121]
* GTF2A1 (104133260): transcription initiation factor TFIIA large subunit [K03122]
* 104134606: LOW QUALITY PROTEIN: stonin-1 [K03122]
* GTF2A2 (104130872): transcription initiation factor TFIIA small subunit [K03123]
* GTF2B (104122912): transcription initiation factor TFIIB [K03124]
* TAF1 (104124272): transcription initiation factor TFIID subunit 1 [K03125; EC 2.3.1.48, 2.7.11.1]
* TAF12 (104132524): transcription initiation factor TFIID subunit 12 [K03126]
* TAF13 (104126031): transcription initiation factor TFIID subunit 13 [K03127]
* TAF2 (104123706): transcription initiation factor TFIID subunit 2 [K03128]
* TAF4 (104130639): transcription initiation factor TFIID subunit 4 [K03129]
* TAF4B (104134162): transcription initiation factor TFIID subunit 4 [K03129]
* 118451996: transcription initiation factor TFIID subunit 4 [K03129]
* TAF5 (104125624): transcription initiation factor TFIID subunit 5 [K03130]
* TAF5L (104131028): transcription initiation factor TFIID subunit 5 [K03130]
* TAF7L (104135431): transcription initiation factor TFIID subunit 7 [K03132]
* TAF11 (104125765): transcription initiation factor TFIID subunit 11 [K03135]
* GTF2E1 (104126510): transcription initiation factor TFIIE subunit alpha [K03136]
* 104129442: transcription initiation factor TFIIE subunit alpha [K03136]
* GTF2E2 (104134358): transcription initiation factor TFIIE subunit beta [K03137]
* GTF2F2 (104131590): transcription initiation factor TFIIF subunit beta [K03139; EC 5.6.2.-]
* GTF2H1 (104123211): general transcription factor IIH subunit 1 [K03141]
* GTF2H2 (104135074): general transcription factor IIH subunit 2 isoform X1 [K03142]
* GTF2H3 (104130126): general transcription factor IIH subunit 3 [K03143]
* CCNH (104128364): cyclin-H isoform X2 [K06634]
* MNAT1 (104131456): CDK-activating kinase assembly factor MAT1 [K10842]
* ERCC3 (104133726): TFIIH basal transcription factor complex helicase XPB subunit [K10843; EC 5.6.2.4]
* GTF2H5 (104131178): general transcription factor IIH subunit 5 [K10845]
* TAF9B (104135983): transcription initiation factor TFIID subunit 9 [K14535]
* TAF8 (104125736): transcription initiation factor TFIID subunit 8 [K14649]
* TAF3 (104134840): transcription initiation factor TFIID subunit 3 [K14650]
* TAF15 (104131804): TATA-binding protein-associated factor 2N [K14651]
